Organism: Carlito syrichta. Proteins placed by automatic annotation (unreviewed entries).

Sub-pathway: L-glutamate 5-semialdehyde from L-glutamate
Step 2 of 2: glutamate-5-semialdehyde dehydrogenase (EC 1.2.1.41); glutamate 5-kinase (EC 2.7.2.11). Genes: ALDH18A1 (A0A1U7TEE8)
  L-glutamate 5-semialdehyde + phosphate + NADP(+) = L-glutamyl 5-phosphate + NADPH + H(+) [RHEA:19541]
  L-glutamate + ATP = L-glutamyl 5-phosphate + ADP [RHEA:14877]

Sub-pathway: L-glutamate 5-semialdehyde from L-ornithine
Step 1 of 1: ornithine aminotransferase (EC 2.6.1.13). Genes: OAT (A0A1U7T8Y4)
  a 2-oxocarboxylate + L-ornithine = L-glutamate 5-semialdehyde + an L-alpha-amino acid [RHEA:13877]
  L-ornithine + 2-oxoglutarate = L-glutamate 5-semialdehyde + L-glutamate [RHEA:25160]

Sub-pathway: L-proline from L-glutamate 5-semialdehyde
Step 1 of 1: pyrroline-5-carboxylate reductase (EC 1.5.1.2). Genes: PYCR2 (A0A1U7UAC8), PYCR1 (A0A3Q0E172)
  L-proline + NAD(+) = (S)-1-pyrroline-5-carboxylate + NADH + 2 H(+) [RHEA:14105]
  L-proline + NADP(+) = (S)-1-pyrroline-5-carboxylate + NADPH + 2 H(+) [RHEA:14109]
Step 1 of 1: pyrroline-5-carboxylate reductase (EC 1.5.1.2). Genes: PYCR3 (A0A1U7TPB9), PYCR2 (A0A1U7U0C1)
  L-proline + NADP(+) = (S)-1-pyrroline-5-carboxylate + NADPH + 2 H(+) [RHEA:14109]
  L-proline + NAD(+) = (S)-1-pyrroline-5-carboxylate + NADH + 2 H(+) [RHEA:14105]

Pathway: L-proline biosynthesis (amino-acid biosynthesis) in Carlito syrichta.
